Organism: Longicatena caecimuris 3BBH23, genome GCF_018406465.1 (Erysipelotrichia); 7 of 8 orthologous groups of one pathway present.

- Zwf, Glucose-6-phosphate dehydrogenase (COG0364; EC 1.1.1.49): KJS44_RS06835 (WP_008688623.1, 462 aa)
- Pgl, 6-phosphogluconolactonase (COG0363; EC 3.1.1.31): KJS44_RS11065 (WP_008687305.1, 238 aa)
- Gnd, 6-phosphogluconate dehydrogenase (COG0362; EC 1.1.1.44): KJS44_RS00900 (WP_008691117.1, 466 aa), KJS44_RS06830 (WP_008688625.1, 471 aa)
- Rpe, Ribulose-5-phosphate 3-epimerase (COG0036; EC 5.1.3.1): KJS44_RS04895 (WP_008689193.1, 221 aa)
- RpiA, Ribose 5-phosphate isomerase A (COG0120; EC 5.3.1.6): KJS44_RS06840 (WP_008688621.1, 227 aa), KJS44_RS12650 (WP_008690761.1, 223 aa)
- RpiB, Ribose 5-phosphate isomerase B (COG0698; EC 5.3.1.6): KJS44_RS00320 (WP_008690942.1, 146 aa), KJS44_RS04350 (WP_008689363.1, 148 aa)
- TalB, Transaldolase (COG0176; EC 2.2.1.2): KJS44_RS03630 (WP_008689601.1, 227 aa)
Not found in this genome: TktA (COG0021)

Pathway or system: Pentose phosphate pathway.
